DTTP biosynthesis in Dietzia lutea

Class: Pyrimidine metabolism. Proteins placed by automatic annotation (unreviewed entries).

Member: thymidylate synthase (EC 2.1.1.45). Genes: thyA (A6035_11140, A0A2S1R8L0)
  dUMP + (6R)-5,10-methylene-5,6,7,8-tetrahydrofolate = 7,8-dihydrofolate + dTMP [RHEA:12104]
Member: thymidylate synthase (FAD) (EC 2.1.1.148). Genes: thyX (A6035_08670, A0A2S1R7E8)
  dUMP + (6R)-5,10-methylene-5,6,7,8-tetrahydrofolate + NADPH + H(+) = dTMP + (6S)-5,6,7,8-tetrahydrofolate + NADP(+) [RHEA:29043]
